Inflorescence development

Organism: Populus trichocarpa
Source: Plant Reactome R-PTI-8934088; GO: inflorescence development (GO:0010229)

Inferred computationally, by protein orthology, from the curated rice pathway; names of forms and residue numbers follow that pathway's proteins.

Parent pathway: Reproductive structure development
Child pathways:
- Long day regulated expression of florigens
- Short day regulated expression of florigens
- Transition from vegetative to reproductive shoot apical meristem

Genes (sub-pathways included) (36): CIPK3, CIPK4, LOC112323247, LOC18097071, LOC18097291, LOC18097620, LOC18097993, LOC18100075, LOC18100239, LOC18100497, LOC18107391, LOC18107444, LOC18111297, LOC7455795, LOC7457128, LOC7460270, LOC7461096, LOC7461995, LOC7462870, LOC7465027, LOC7468389, LOC7468530, LOC7469774, LOC7474933, LOC7475111, LOC7476260, LOC7480582, LOC7485411, LOC7485825, LOC7485902, LOC7486332, LOC7488961, LOC7489618, LOC7490042, LOC7491491, LOC7497360